# Peptidoglycan biosynthesis - Paraburkholderia acidisoli
KEGG pathway pacs00550
Organism: Paraburkholderia acidisoli (Prokaryotes > Bacteria > Betaproteobacteria > Paraburkholderia)
The steps and any description are KEGG's general ones. This genome's genes are matched to them by orthology.
Class: Metabolism > Glycan biosynthesis and metabolism

[Reactions]
* UDP-N-acetyl-alpha-D-glucosamine => UDP-N-acetyl-3-(1-carboxyvinyl)-D-glucosamine. Phosphoenolpyruvate + UDP-N-acetyl-alpha-D-glucosamine <=> UDP-N-acetyl-3-(1-carboxyvinyl)-D-glucosamine + Orthophosphate (R00660, EC 2.5.1.7). Catalysed by UDP-N-acetylglucosamine 1-carboxyvinyltransferase: murA (FAZ98_12580).
* UDP-N-acetyl-3-(1-carboxyvinyl)-D-glucosamine => UDP-N-acetylmuramate. UDP-N-acetylmuramate + NAD+ <=> UDP-N-acetyl-3-(1-carboxyvinyl)-D-glucosamine + NADH + H+ (R03191, EC 1.3.1.98). Catalysed by UDP-N-acetylmuramate dehydrogenase: murB (FAZ98_02680).
* UDP-N-acetylmuramate => UDP-N-acetylmuramoyl-L-alanine. ATP + UDP-N-acetylmuramate + L-Alanine <=> ADP + Orthophosphate + UDP-N-acetylmuramoyl-L-alanine (R03193, EC 6.3.2.8). Catalysed by UDP-N-acetylmuramate--alanine ligase: FAZ98_12115.
* UDP-N-acetylmuramoyl-L-alanine => UDP-N-acetylmuramoyl-L-alanyl-D-glutamate. ATP + UDP-N-acetylmuramoyl-L-alanine + D-Glutamate <=> ADP + Orthophosphate + UDP-N-acetylmuramoyl-L-alanyl-D-glutamate (R02783, EC 6.3.2.9). Catalysed by UDP-N-acetylmuramoylalanine--D-glutamate ligase: FAZ98_12130.
* UDP-N-acetylmuramoyl-L-alanyl-gamma-D-glutamyl-L-lysine + D-Alanyl-D-alanine => UDPMurNAc(oyl-L-Ala-D-gamma-Glu-L-Lys-D-Ala-D-Ala). ATP + UDP-N-acetylmuramoyl-L-alanyl-gamma-D-glutamyl-L-lysine + D-Alanyl-D-alanine <=> ADP + Orthophosphate + UDPMurNAc(oyl-L-Ala-D-gamma-Glu-L-Lys-D-Ala-D-Ala) (R04573, EC 6.3.2.10). Catalysed by UDP-N-acetylmuramoyl-tripeptide--D-alanyl-D-alanine ligase: murF (FAZ98_12140).
* UDPMurNAc(oyl-L-Ala-D-gamma-Glu-L-Lys-D-Ala-D-Ala) + di-trans,poly-cis-Undecaprenyl phosphate => MurAc(oyl-L-Ala-D-gamma-Glu-L-Lys-D-Ala-D-Ala)-diphospho-undecaprenol. UDPMurNAc(oyl-L-Ala-D-gamma-Glu-L-Lys-D-Ala-D-Ala) + di-trans,poly-cis-Undecaprenyl phosphate <=> UMP + MurAc(oyl-L-Ala-D-gamma-Glu-L-Lys-D-Ala-D-Ala)-diphospho-undecaprenol (R05629, EC 2.7.8.13). Catalysed by phospho-N-acetylmuramoyl-pentapeptide-transferase: FAZ98_12135.
* MurAc(oyl-L-Ala-D-gamma-Glu-L-Lys-D-Ala-D-Ala)-diphospho-undecaprenol => Undecaprenyl-diphospho-N-acetylmuramoyl-(N-acetylglucosamine)-L-alanyl-gamma-D-glutamyl-L-lysyl-D-alanyl-D-alanine. MurAc(oyl-L-Ala-D-gamma-Glu-L-Lys-D-Ala-D-Ala)-diphospho-undecaprenol + UDP-N-acetyl-alpha-D-glucosamine <=> Undecaprenyl-diphospho-N-acetylmuramoyl-(N-acetylglucosamine)-L-alanyl-gamma-D-glutamyl-L-lysyl-D-alanyl-D-alanine + UDP (R05662, EC 2.4.1.227). Catalysed by UDP-N-acetylglucosamine--N-acetylmuramyl-(pentapeptide) pyrophosphoryl-undecaprenol N-acetylglucosamine transferase: murG (FAZ98_12120).
* UDP-N-acetylmuramoyl-L-alanyl-D-glutamate => UDP-N-acetylmuramoyl-L-alanyl-gamma-D-glutamyl-meso-2,6-diaminopimelate. ATP + UDP-N-acetylmuramoyl-L-alanyl-D-glutamate + meso-2,6-Diaminoheptanedioate <=> ADP + Orthophosphate + UDP-N-acetylmuramoyl-L-alanyl-gamma-D-glutamyl-meso-2,6-diaminopimelate (R02788, EC 6.3.2.13). Catalysed by UDP-N-acetylmuramoyl-L-alanyl-D-glutamate--2,6-diaminopimelate ligase: FAZ98_12145.
* UDP-N-acetylmuramoyl-L-alanyl-gamma-D-glutamyl-meso-2,6-diaminopimelate + D-Alanyl-D-alanine => UDP-N-acetylmuramoyl-L-alanyl-D-glutamyl-6-carboxy-L-lysyl-D-alanyl-D-alanine. ATP + UDP-N-acetylmuramoyl-L-alanyl-gamma-D-glutamyl-meso-2,6-diaminopimelate + D-Alanyl-D-alanine <=> ADP + Orthophosphate + UDP-N-acetylmuramoyl-L-alanyl-D-glutamyl-6-carboxy-L-lysyl-D-alanyl-D-alanine (R04617, EC 6.3.2.10). Catalysed by UDP-N-acetylmuramoyl-tripeptide--D-alanyl-D-alanine ligase: murF.
* UDP-N-acetylmuramoyl-L-alanyl-D-glutamyl-6-carboxy-L-lysyl-D-alanyl-D-alanine + di-trans,poly-cis-Undecaprenyl phosphate => Undecaprenyl-diphospho-N-acetylmuramoyl-L-alanyl-D-glutamyl-meso-2,6-diaminopimeloyl-D-alanyl-D-alanine. UDP-N-acetylmuramoyl-L-alanyl-D-glutamyl-6-carboxy-L-lysyl-D-alanyl-D-alanine + di-trans,poly-cis-Undecaprenyl phosphate <=> UMP + Undecaprenyl-diphospho-N-acetylmuramoyl-L-alanyl-D-glutamyl-meso-2,6-diaminopimeloyl-D-alanyl-D-alanine (R05630, EC 2.7.8.13). Catalysed by phospho-N-acetylmuramoyl-pentapeptide-transferase: FAZ98_12135.
* Undecaprenyl-diphospho-N-acetylmuramoyl-L-alanyl-D-glutamyl-meso-2,6-diaminopimeloyl-D-alanyl-D-alanine => Undecaprenyl-diphospho-N-acetylmuramoyl-(N-acetylglucosamine)-L-alanyl-D-glutamyl-meso-2,6-diaminopimeloyl-D-alanyl-D-alanine. Undecaprenyl-diphospho-N-acetylmuramoyl-L-alanyl-D-glutamyl-meso-2,6-diaminopimeloyl-D-alanyl-D-alanine + UDP-N-acetyl-alpha-D-glucosamine <=> Undecaprenyl-diphospho-N-acetylmuramoyl-(N-acetylglucosamine)-L-alanyl-D-glutamyl-meso-2,6-diaminopimeloyl-D-alanyl-D-alanine + UDP (R05032, EC 2.4.1.227). Catalysed by UDP-N-acetylglucosamine--N-acetylmuramyl-(pentapeptide) pyrophosphoryl-undecaprenol N-acetylglucosamine transferase: murG.
* UDP-N-acetyl-3-(1-carboxyvinyl)-D-glucosamine => UDP-N-acetylmuramate. UDP-N-acetylmuramate + NADP+ <=> UDP-N-acetyl-3-(1-carboxyvinyl)-D-glucosamine + NADPH + H+ (R03192, EC 1.3.1.98). Catalysed by UDP-N-acetylmuramate dehydrogenase: murB.
* D-Alanine <=> D-Alanyl-D-alanine. ATP + 2 D-Alanine <=> ADP + Orthophosphate + D-Alanyl-D-alanine (R01150, EC 6.3.2.4). Catalysed by D-alanine-D-alanine ligase: FAZ98_12110.
* trans,trans-Farnesyl diphosphate => di-trans,poly-cis-Undecaprenyl diphosphate. trans,trans-Farnesyl diphosphate + 8 Isopentenyl diphosphate <=> di-trans,poly-cis-Undecaprenyl diphosphate + 8 Diphosphate (R06447, EC 2.5.1.31). Catalysed by undecaprenyl diphosphate synthase: FAZ98_06195.
* di-trans,poly-cis-Undecaprenyl diphosphate => di-trans,poly-cis-Undecaprenyl phosphate. di-trans,poly-cis-Undecaprenyl diphosphate + H2O <=> di-trans,poly-cis-Undecaprenyl phosphate + Orthophosphate (R05627, EC 3.6.1.27). Catalysed by undecaprenyl-diphosphatase: FAZ98_04630, FAZ98_10365.

[Other genes on the map]
* mtgA (FAZ98_11755): monofunctional biosynthetic peptidoglycan transglycosylase [K03814; EC 2.4.99.28]
* FAZ98_06545: PBP1A family penicillin-binding protein [K05366; EC 2.4.99.28, 3.4.16.4]
* FAZ98_12740: PBP1A family penicillin-binding protein [K05366; EC 2.4.99.28, 3.4.16.4]
* FAZ98_18265: penicillin-binding protein [K05366; EC 2.4.99.28, 3.4.16.4]
* pbpC (FAZ98_17170): penicillin-binding protein 1C [K05367; EC 2.4.99.28]
* pbpC (FAZ98_20815): penicillin-binding protein 1C [K05367; EC 2.4.99.28]
* ftsW (FAZ98_12125): putative lipid II flippase FtsW [K03588; EC 2.4.99.28]
* rodA (FAZ98_00180): rod shape-determining protein RodA [K05837; EC 2.4.99.28]
* FAZ98_12150: penicillin-binding protein 2 [K03587; EC 3.4.16.4]
* FAZ98_20195: penicillin-binding protein 2 [K03587; EC 3.4.16.4]
* FAZ98_28290: penicillin-binding protein 2 [K03587; EC 3.4.16.4]
* FAZ98_01060: D-alanyl-D-alanine carboxypeptidase [K07258; EC 3.4.16.4]
* dacB (FAZ98_11200): D-alanyl-D-alanine carboxypeptidase/D-alanyl-D-alanine-endopeptidase [K07259; EC 3.4.16.4, 3.4.21.-]
